MapMan bin: Cell cycle organisation > mitosis and meiosis > meiotic recombination > meiotic crossover > class I interference-sensitive crossover pathway > SHOC1-PTD heterodimer
Species: Citrus clementina
Database: MapMan bin assignment (PLAZA 5.0)
Identifier: 13.3.5.5.1.4
Parent bin: Cell cycle organisation > mitosis and meiosis > meiotic recombination > meiotic crossover > class I interference-sensitive crossover pathway
Child terms with annotated genes: Cell cycle organisation > mitosis and meiosis > meiotic recombination > meiotic crossover > class I interference-sensitive crossover pathway > SHOC1-PTD heterodimer > component PTD (1); Cell cycle organisation > mitosis and meiosis > meiotic recombination > meiotic crossover > class I interference-sensitive crossover pathway > SHOC1-PTD heterodimer > endonuclease component SHOC1/ZIP2 (1)

Cell cycle organisation > mitosis and meiosis > meiotic recombination > meiotic crossover > class I interference-sensitive crossover pathway > SHOC1-PTD heterodimer > component PTD (1):
LOC18048457

Cell cycle organisation > mitosis and meiosis > meiotic recombination > meiotic crossover > class I interference-sensitive crossover pathway > SHOC1-PTD heterodimer > endonuclease component SHOC1/ZIP2 (1):
- LOC18032561 (protein SHORTAGE IN CHIASMATA 1)
